Photosynthesis > photophosphorylation > photosystem II > assembly > regulatory protein (Psb27)
Manihot esculenta, MapMan bin assignment (MapMan store resource 540)

Identifier: 1.1.1.3.8
Parent bin: Photosynthesis > photophosphorylation > photosystem II > assembly

Genes assigned to this bin (1):
- LOC110620468 (photosystem II repair protein PSB27-H1, chloroplastic)
